baicalein metabolism

Organism: Zea mays CML322
Source: MaizeGDB_E2P2_CML322 E2P2 pathway table (computationally predicted pathway/genome database)

Steps:
1. baicalin + H2O => baicalein + D-glucopyranuronate (EC 3.2.1.167; RXN-11760)
   no enzyme is linked to this step in the database
   follows step 3
2. chrysin + NADPH + dioxygen + 2 H+ => baicalein + NADP+ + H2O (EC 1.14.13.-; RXN-14237)
   no enzyme is linked to this step in the database
3. UDP-α-D-glucuronate + baicalein => H+ + UDP + baicalin (EC 2.4.1.253; RXN-11755)
   enzyme: baicalein 7-O-glucuronosyltransferase, encoded by Zm00025ab046790
   follows step 1
4. UDP-α-D-glucose + baicalein => baicalein 7-O-β-D-glucoside + UDP + H+ (EC 2.4.1.-; RXN-14238)
   no enzyme is linked to this step in the database
   follows step 1, 2

Genes (1): Zm00025ab046790

Identifier: PWY-7212
Pathway class: Flavone Biosynthesis
Linked pathways: baicalin -> baicalein degradation (hydrogen peroxide detoxification); chrysin -> chrysin biosynthesis
Expected taxonomic range: Viridiplantae
Expected taxonomic range: Viridiplantae
References: PMID 20708926, 7312987, 1313232, 9066718, 8390669, 23339711, 10724177, 8593473, 10872235, 10858442

Summary (from the reference record of this pathway):
Scutellaria baicalensis (Baikal skullcap), a species of the Lamiacea family, belongs to the 50 most important medicinal herbs used in traditional Chinese medicine. Especially the roots of this plant are rich on flavones which are characteristic tracer compounds in Scutellaria plants. The flavone aglycones and glucuronides baicalin, baicalein, wogonin 7-O-β-D-glucuronate and wogonin (see wogonin metabolism) are the most extensively studied flavones from Scutellaria and have shown interesting pharmacological properties [PMID 20708926]. Baicalein is more effective than baicalin and has demonstrated antibacterial [PMID 7312987], antiviral [PMID 1313232] and anticancer [PMID 9066718] properties. In addition baicalein was shown to stimulate the chloride secretion in marine vertebrates [PMID 8390669] and activates transcription factors involved in signaling pathways [PMID 23339711]. The metabolism of baicalein comprises 7-O-glucurosylation [PMID 10724177], deglucuronidation, [PMID 8593473], [PMID 10858442] and 7-O-glucosylation [PMID 10872235] reactions. Notably, the baicalin glucurosidase will generate more baicalein, which is usually present in Scutellaria at much lower concentrations than baicalin and might be a first plant defense response to deter pathogens [PMID 20708926]. Moreover, it appears that the baicalin glucurosidase reaction is involved in a novel hydrogen peroxide detoxification pathway (see baicalein degradation (hydrogen peroxide detoxification)).
